phytate degradation I

Organism: Cajanus Cajan
Source: PigeonpeaCyc enzyme list, placed on PMN pathways by enzyme name (computationally predicted pathway/genome database)

Steps:
1. phytate + H2O => D-myo-inositol (1,2,3,5,6) pentakisphosphate + phosphate (EC 3.1.3.26; RXN-7241)
   enzyme: myo-inositol-hexakisphosphate 4-phosphohydrolase, encoded by CAJAN_02178.1, CAJAN_03209.1
2. D-myo-inositol (1,2,3,5,6) pentakisphosphate + H2O => D-myo-inositol (1,2,3,6) tetrakisphosphate + phosphate (RXN-7247)
   no enzyme is linked to this step in the database
3. D-myo-inositol (1,2,3,6) tetrakisphosphate + H2O => D-myo-inositol (1,2,3) trisphosphate + phosphate (RXN-7248)
   no enzyme is linked to this step in the database
4. D-myo-inositol (1,2,3) trisphosphate + H2O => D-myo-inositol (1,2) bisphosphate + phosphate (EC 3.1.3.62; RXN-7250)
   no enzyme is linked to this step in the database
5. D-myo-inositol (1,2,3,6) tetrakisphosphate + H2O => D-myo-inositol (1,2,6) trisphosphate + phosphate (RXN-7249)
   no enzyme is linked to this step in the database
   follows step 2
6. phytate + H2O => D-myo-inositol (1,2,4,5,6)-pentakisphosphate + phosphate (EC 3.1.3.8; RXN0-1001)
   enzyme: 3-phytase, encoded by CAJAN_02657.1
7. D-myo-inositol (1,2,4,5,6)-pentakisphosphate + H2O => D-myo-inositol (1,2,5,6) tetrakisphosphate + phosphate (RXN-7243)
   no enzyme is linked to this step in the database
8. D-myo-inositol (1,2,3,5,6) pentakisphosphate + H2O => D-myo-inositol (1,2,5,6) tetrakisphosphate + phosphate (RXN-7242)
   no enzyme is linked to this step in the database
   follows step 1
9. D-myo-inositol (1,2,5,6) tetrakisphosphate + H2O => D-myo-inositol (1,2,6) trisphosphate + phosphate (RXN-7244)
   no enzyme is linked to this step in the database
   follows step 7
10. D-myo-inositol (1,2,6) trisphosphate + H2O => D-myo-inositol (1,2) bisphosphate + phosphate (RXN-7245)
   no enzyme is linked to this step in the database
   follows step 5
11. D-myo-inositol (1,2) bisphosphate + H2O => 1D-myo-inositol 1-monophosphate + phosphate (EC 3.1.3; RXN-7251)
   no enzyme is linked to this step in the database
   follows step 4
12. H2O + 1D-myo-inositol 1-monophosphate => myo-inositol + phosphate (EC 3.1.3.25; RXN0-5408)
   no enzyme is linked to this step in the database
13. D-myo-inositol (1,2) bisphosphate + H2O => 1D-myo-inositol 2-monophosphate + phosphate (EC 3.1.3.62; RXN-7246)
   no enzyme is linked to this step in the database
   follows step 4, 10
14. 1D-myo-inositol 2-monophosphate + H2O => myo-inositol + phosphate (EC 3.1.3.25; RXN-7253)
   no enzyme is linked to this step in the database

Genes (3): CAJAN_02178.1, CAJAN_03209.1, CAJAN_02657.1

Identifier: PWY-4702
Pathway class: Phytate Degradation
Evidence in the reference record: experimental
References: PMID 10879469, 12405789

Summary (from the reference record of this pathway):
General Information: Phytate (phytic acid) is the most abundant myo-inositol phosphate (hexakisphosphate) in plant cells. Phytate serves as a storage form of myo-inositol, phosphate and mineral nutrients for utilization during seed germination and seedling growth. It is deposited within single-membrane storage organelles referred to as protein bodies and is usually present as mixed complexes with minerals (K+, Mg2+, Ca2+, Fe2+, Zn2+) known as phytin [PMID 11590064, 8744268]. Up to 80% of the total seed phosphorus is stored in phytin [PMID 15700415]. Although phytate is found in large quantities in seeds, it is also present in other plant tissues and organs such as pollen, roots, tuber and turions (for review see [PMID 14568069]). The potential of phytate to form very stable complexes with mineral and proteins confers upon this molecule its notorious antinutritional properties. Humans and monogastric animals lack the hydrolytic phytases in their digestive tract. Therefore, the high concentrations of phytate in food grains and its ability to chelate mineral cations compromise mineral absorption. Undigested phytate in animal waste also contributes to eutrophication and environmental phosphorus pollution [PMID 11590064, 11906835]. The degradation of phytate is achieved by a group of enzymes called phytases which have been mostly studied in microorganisms and plants. Phytases belong to a special class of phosphomonoesterases and are capable of initiating the stepwise release of phosphate from phytate. Phytases are used to reduce the level of phosphate pollution in areas of intensive animal production. Addition of adequate amounts of microbial phytases in animal feed improves the utilization of phosphate from phytate, allowing for a reduction in inorganic phosphate supplementation in the diets for simple-stomached animals. As a result, the fecal phosphate excretion of these animals may be reduced by up to 50%. Finally, phytases can improve the nutritional value of plant-based foods (especially grains) by increasing the availability of the minerals chelated in phytin. This Pathway in Plants: The degradation of phytate into myo-inositol phosphate intermediates and, finally, myo-inositol, is performed by phytases which catalyze the removal of all the phosphate residues of the phytate molecule in a sequential order. Each myo-inositol intermediate is released from the enzyme and may become a substrate for further hydrolysis [PMID 12405789]. To date two main types of phytases have been described: 3-phytases (myo-inositol hexakisphosphate 3-phosphorylase, EC 3.1.3.8) and 4-phytases (myo-inositol hexakisphosphate 6-phosphorylase, EC 3.1.3.26), which lead to the production of Ins(1,2,4,5,6)P5 and Ins(1,2,3,5,6)P5, respectively, from phytate. The main phytate degradation route elucidated in legumes, cereals, Saccharomyces cerevisiae and Pseudomonas, then, goes from the conversion of either of these two compounds to Ins(1,2,5,6)P4, Ins(1,2,6)P3 and Ins(1,2)P2 [PMID 12405789]. A minor route proceeds through the dephosphorylation of Ins(1,2,3,5,6)P5 to Ins(1,2,3,6)P4. This minor branch results from lesser activities from the same enzymes involved in the catalysis of the reaction of the main branch, rather than that of the activity of a different set of enzymes [PMID 12405789, 10879469]. Note on Inositol Phosphates: Inositol phosphates containing the (1,2,3)-trisphosphate cluster are iron-binding antioxidants [PMID 9034232], and Ins(1,2,3,6)P4 has a structure that is moderately effective in opening calcium channels [PMID 9160166, 8141257]. In addition, Ins(1,2,6)P3 has anti-inflammatory and antisecretory properties.
